One subsystem of EMBL GEMs Comamonas kerstersii 8943, a genome-scale metabolic model of Comamonas kerstersii 8943: 6 reactions and 4 genes.
The model file names no subsystems; reactions are grouped by the subsystem or pathway that their identifiers have in BiGG, VMH, KEGG or MetaCyc, so a group may be only a fragment of its pathway.

1. 4 Hydroxyphenylpyruvateoxygen oxidoreductase, EC 1.13.11.27
   3-(4-Hydroxyphenyl)pyruvate + O2 → CO2 + Homogentisate  (cytosol)
   Genes: hppD

2. Homogentisateoxygen 1 2 oxidoreductase  decyclizing, EC 1.13.11.5
   O2 + Homogentisate → H+ + 4 Maleylacetoacetate  (cytosol)

3. Maleylacetoacetate isomerase, EC 5.2.1.2
   4 Maleylacetoacetate → 4 Fumarylacetoacetate  (cytosol)
   Genes: maiA

4. Fumarylacetoacetase, EC 3.7.1.2
   H2O + 4 Fumarylacetoacetate → Acetoacetate + Fumarate + H+  (cytosol)
   Genes: fahA

5. 2-hydroxyhepta-2,4-diene-1,7-dioate isomerase
   2-Hydroxyhepta-2-4-dienedioate ⇌ 2-Oxohept-3-ene-1,7-dioate  (cytosol)
   Genes: B5M06_RS14395

6. 2-oxo-hept-3-ene-1,7-dioate hydratase, EC 4.2.1.-
   H2O + 2-Oxohept-3-ene-1,7-dioate → 2,4-Dihydroxyhept-2-enedioate  (cytosol)

Genes: hppD, fahA, B5M06_RS14395, maiA

Subsystem: Tyrosine metabolism